Organism: Sorghum bicolor
Source: MapMan bin assignment (PLAZA 5.0)

Genes assigned to this bin (1):
- LOC8054877 (protein HAPLESS 2-A)

MapMan bin: Cell cycle organisation > germline development > gamete fusion > gamete membrane fusogen (HAP2)
Identifier: 13.7.2.1
Parent bin: Cell cycle organisation > germline development > gamete fusion
